Organism: Actinomadura latina. Proteins placed by automatic annotation (unreviewed entries).

Sub-pathway: AMP from IMP
Step 1 of 2: adenylosuccinate synthase (EC 6.3.4.4). Genes: purA (HGB48_18355, A0A846Z072), purA (HGB48_24395, A0A846Z8D8)
  IMP + L-aspartate + GTP = N(6)-(1,2-dicarboxyethyl)-AMP + GDP + phosphate + 2 H(+) [RHEA:15753]
Step 2 of 2: adenylosuccinate lyase (EC 4.3.2.2). Genes: HGB48_24365 (A0A846Z1S6)
  (2S)-2-[5-amino-1-(5-phospho-beta-D-ribosyl)imidazole-4-carboxamido]succinate = 5-amino-1-(5-phospho-beta-D-ribosyl)imidazole-4-carboxamide + fumarate [RHEA:23920]
  N(6)-(1,2-dicarboxyethyl)-AMP = fumarate + AMP [RHEA:16853]

Pathway: AMP biosynthesis via de novo pathway (purine metabolism) in Actinomadura latina.
